A KEGG organism pathway
Organism: Serratia marcescens WW4 (Prokaryotes > Bacteria > Enterobacteria > Serratia)
The steps and any description are KEGG's general ones. This genome's genes are matched to them by orthology.

Reactions:
* Daidzin => Daidzein. Daidzin + H2O <=> Daidzein + beta-D-Glucose (R13051, EC 3.2.1.21). Catalysed by beta-glucosidase: bglX (SMWW4_v1c13490).
* Genistin => Genistein. Genistin + H2O <=> Genistein + beta-D-Glucose (R13052, EC 3.2.1.21). Catalysed by beta-glucosidase: bglX.
* Isoquercitrin => Quercetin. Isoquercitrin + H2O <=> Quercetin + beta-D-Glucose (R13065, EC 3.2.1.21). Catalysed by beta-glucosidase: bglX.
* Naringenin 7-O-beta-D-glucoside => Naringenin. Naringenin 7-O-beta-D-glucoside + H2O <=> Naringenin + beta-D-Glucose (R13081, EC 3.2.1.21). Catalysed by beta-glucosidase: bglX.

This pathway is Degradation of flavonoids - Serratia marcescens WW4.
KEGG pathway smw00946
Class: Metabolism > Biosynthesis of other secondary metabolites

Flavonoids are polyphenolic compounds with the C6-C3-C6 skeleton structure. Natural flavonoids, including their O-glycoside and C-glycoside forms, are synthesized as plant secondary metabolites and thus ubiquitously found in foods of plant origin. Because of the potential health benefits of dietary flavonoids, there has been much interest in characterizing the involvement of gut microbiome and identifying key metabolites and their interactions. For example, equol metabolized from soy products is known to have estrogenic activity.
